Organism: Chlamydomonas reinhardtii
Source: MapMan bin assignment (MapMan 3, JGI v5.5)

Subgroup 1 (1):
- CHLRE_06g278350v5 (uncharacterized protein)

MapMan bin: amino acid metabolism > synthesis > aromatic aa > tyrosine > prephenate dehydrogenase;amino acid metabolism > synthesis
Parent bin: amino acid metabolism > synthesis > aromatic aa > tyrosine > prephenate dehydrogenase;amino acid metabolism
Child terms with annotated genes: amino acid metabolism > synthesis > aromatic aa > tyrosine > prephenate dehydrogenase;amino acid metabolism > synthesis > aromatic aa (1)
